L-lysine biosynthesis via DAP pathway in Rodentibacter trehalosifermentans

Class: Amino-acid biosynthesis. Proteins placed by automatic annotation (unreviewed entries).

Sub-pathway: (S)-tetrahydrodipicolinate from L-aspartate
Step 1 of 4: aspartate kinase (EC 2.7.2.4); homoserine dehydrogenase (EC 1.1.1.3). Genes: BKK52_06765 (A0A1V3IT69)
  L-aspartate + ATP = 4-phospho-L-aspartate + ADP [RHEA:23776]
  L-homoserine + NAD(+) = L-aspartate 4-semialdehyde + NADH + H(+) [RHEA:15757]
  L-homoserine + NADP(+) = L-aspartate 4-semialdehyde + NADPH + H(+) [RHEA:15761]
Step 2 of 4: aspartate-semialdehyde dehydrogenase (EC 1.2.1.11). Genes: asd (BKK52_11980, A0A1V3IN42)
  L-aspartate 4-semialdehyde + phosphate + NADP(+) = 4-phospho-L-aspartate + NADPH + H(+) [RHEA:24284]
Step 3 of 4: 4-hydroxy-tetrahydrodipicolinate synthase (EC 4.3.3.7). Genes: dapA (BKK52_06250, A0A1V3J096)
  L-aspartate 4-semialdehyde + pyruvate = (2S,4S)-4-hydroxy-2,3,4,5-tetrahydrodipicolinate + H2O + H(+) [RHEA:34171]
Step 4 of 4: 4-hydroxy-tetrahydrodipicolinate reductase (EC 1.17.1.8). Genes: dapB (BKK52_10040, A0A1V3IY91)
  (S)-2,3,4,5-tetrahydrodipicolinate + NADP(+) + H2O = (2S,4S)-4-hydroxy-2,3,4,5-tetrahydrodipicolinate + NADPH + H(+) [RHEA:35331]
  (S)-2,3,4,5-tetrahydrodipicolinate + NAD(+) + H2O = (2S,4S)-4-hydroxy-2,3,4,5-tetrahydrodipicolinate + NADH + H(+) [RHEA:35323]

Sub-pathway: LL-2,6-diaminopimelate from (S)-tetrahydrodipicolinate (succinylase route)
Step 1 of 3: 2,3,4,5-tetrahydropyridine-2,6-dicarboxylate N-succinyltransferase (EC 2.3.1.117). Genes: dapD (BKK52_05275, A0A1V3ITV2)
  (S)-2,3,4,5-tetrahydrodipicolinate + succinyl-CoA + H2O = (S)-2-succinylamino-6-oxoheptanedioate + CoA [RHEA:17325]
Step 3 of 3: succinyl-diaminopimelate desuccinylase (EC 3.5.1.18). Genes: dapE (BKK52_03185, A0A1V3J3H1)
  N-succinyl-(2S,6S)-2,6-diaminopimelate + H2O = (2S,6S)-2,6-diaminopimelate + succinate [RHEA:22608]

Sub-pathway: DL-2,6-diaminopimelate from LL-2,6-diaminopimelate
Step 1 of 1: diaminopimelate epimerase (EC 5.1.1.7). Genes: dapF (BKK52_05625, A0A1V3J0W0)
  (2S,6S)-2,6-diaminopimelate = meso-2,6-diaminopimelate [RHEA:15393]

Sub-pathway: L-lysine from DL-2,6-diaminopimelate
Step 1 of 1: diaminopimelate decarboxylase (EC 4.1.1.20). Genes: lysA (BKK52_11595, A0A1V3IWA3)
  meso-2,6-diaminopimelate + H(+) = L-lysine + CO2 [RHEA:15101]
